Organism: Lysobacter arseniciresistens ZS79. Proteins placed by automatic annotation (unreviewed entries).

Sub-pathway: UDP-alpha-D-glucuronate from UDP-alpha-D-glucose
Step 1 of 1: UDP-glucose 6-dehydrogenase (EC 1.1.1.22). Genes: N799_04045 (A0A0A0EUL0)
  UDP-alpha-D-glucose + 2 NAD(+) + H2O = UDP-alpha-D-glucuronate + 2 NADH + 3 H(+) [RHEA:23596]

Pathway: UDP-alpha-D-glucuronate biosynthesis (nucleotide-sugar biosynthesis) in Lysobacter arseniciresistens ZS79.
